Recognition of fungal and bacterial pathogens and immunity response

Organism: Arachis ipaensis
Source: Plant Reactome R-AIP-9611432; GO: response to stress (GO:0006950)

Inferred computationally, by protein orthology, from the curated rice pathway; names of forms and residue numbers follow that pathway's proteins.

Part of: Responses to stimuli: biotic stimuli and stresses

Steps, following the curated links (steps without a link are placed after those that make their inputs):

Step 1. fungal pathogen recognition step1 by LYP6
Reaction: LYP6 (Araip.I8FLU) [plasma membrane] + chitin [extracellular region] => chitin:LYP6 [plasma membrane]
Where:
  chitin = complex of GlcNAc
  GlcNAc = aldehydo-N-acetyl-D-glucosamine
  chitin:LYP6 = complex of LYP6 (Araip.I8FLU), chitin (from fungal pathogen)
  chitin (from fungal pathogen) = complex of GlcNAc
Next: step 2

Step 2. Fungal recognition step 2: LYP6:chitin activates CERK1
Reaction: CERK1:RacGEF1 + chitin:LYP6 => chitin:LYP6:phospho-CERK1:RacGEF1
Compartment: plasma membrane
Where:
  CERK1:RacGEF1 = complex of Homologues of RacGEF1, Homologues of CERK1
  Homologues of RacGEF1 = any of Araip.N2BYP, Araip.UHC90, Araip.TAK1W, Araip.T9719, Araip.4K05M
  Homologues of CERK1 = any of CERK1 (Araip.TL2R6), CERK1 (Araip.VBT71), CERK1 (Araip.8R7CF), CERK1 (Araip.YG8RE), CERK1 (Araip.E3ZYM)
  chitin:LYP6:phospho-CERK1:RacGEF1 = complex of chitin:LYP6, Homologues of phosphorylated-CERK1, Homologues of RacGEF1
  Homologues of phosphorylated-CERK1 = any of phospho-phosphorylated-CERK1 (Araip.TL2R6), phospho-phosphorylated-CERK1 (Araip.VBT71), phospho-phosphorylated-CERK1 (Araip.8R7CF), phospho-phosphorylated-CERK1 (Araip.YG8RE), phospho-phosphorylated-CERK1 (Araip.E3ZYM)
  phospho-phosphorylated-CERK1 (Araip.TL2R6): with phosphorylated residue
  phospho-phosphorylated-CERK1 (Araip.VBT71): with phosphorylated residue
  phospho-phosphorylated-CERK1 (Araip.8R7CF): with phosphorylated residue
  phospho-phosphorylated-CERK1 (Araip.YG8RE): with phosphorylated residue
  phospho-phosphorylated-CERK1 (Araip.E3ZYM): with phosphorylated residue
Next: step 3

Step 3. Fungal recognition by LYP6 step 3: activation of Rac1
Reaction: GTP [cytosol] + Rac1GTPase:GDP [plasma membrane] => GDP [cytosol] + Rac1GTPase:GTP [plasma membrane]
Catalysed by: chitin:LYP6:phospho-CERK1:RacGEF1 [plasma membrane], guanyl-nucleotide exchange factor activity
Where:
  Rac1GTPase:GDP = complex of RAC1 (Araip.PS3AU), GDP
  Rac1GTPase:GTP = complex of RAC1 (Araip.PS3AU)
Next: step 10

Step 4. Fungal recognition step 2: CEBiP:chitin activates CERK1
Reaction: CERK1:RacGEF1 + 2xCEBiP:Chitin => Chitin:CEBiP:PhosCERK1:RacGEF1
Compartment: plasma membrane
Where:
  2xCEBiP:Chitin = complex of 2 CEBiP (Araip.V8KRY), chitin (from fungal pathogen)
  Chitin:CEBiP:PhosCERK1:RacGEF1 = complex of Homologues of RacGEF1, Homologues of phosphorylated-CERK1, 2xCEBiP:Chitin

Step 5. Fungal recognition Step 3: activation of Rac1 by Chitin: CEBiP:-phospho-CERK1:RacGEF1
Reaction: GTP [cytosol] + 2 Rac1GTPase:GDP [plasma membrane] => GDP [cytosol] + Rac1GTPase:GTP [plasma membrane]
Catalysed by: Chitin:CEBiP:PhosCERK1:RacGEF1 [plasma membrane], guanyl-nucleotide exchange factor activity
Next: step 10

Step 6. Fungal recognition by LYP4 step 3: activation of Rac1
Reaction: GTP [cytosol] + Rac1GTPase:GDP [plasma membrane] => GDP [cytosol] + Rac1GTPase:GTP [plasma membrane]
Catalysed by: chitin:LYP4:phospho-CERK1:RacGEF1 [plasma membrane], guanyl-nucleotide exchange factor activity
Where:
  chitin:LYP4:phospho-CERK1:RacGEF1 = complex of chitin:LYP4, Homologues of phosphorylated-CERK1, Homologues of RacGEF1
  chitin:LYP4 = complex of LYP4 (Araip.I8FLU), chitin (from fungal pathogen)
Next: step 10

Step 7. Bacterial pathogen recognition by LYP4 step 3: activation of Rac1
Reaction: GTP [cytosol] + Rac1GTPase:GDP [plasma membrane] => GDP [cytosol] + Rac1GTPase:GTP [plasma membrane]
Catalysed by: peptidoglycan:LYP4:Phospho-CERK1:RacGEF1: [plasma membrane], guanyl-nucleotide exchange factor activity
Where:
  peptidoglycan:LYP4:Phospho-CERK1:RacGEF1: = complex of peptidoglycan:LYP4, Homologues of phosphorylated-CERK1, Homologues of RacGEF1
  peptidoglycan:LYP4 = complex of LYP4 (Araip.I8FLU), Peptidoglycan (from bacterial pathogen)
  Peptidoglycan (from bacterial pathogen) = complex of peptidoglycan
  peptidoglycan (as a complex) = complex of peptidoglycan
Next: step 10

Step 8. dephosphorylation of Rac1:GTP
Reaction: GDP [cytosol] + Rac1GTPase:GTP [plasma membrane] => GTP [cytosol] + Rac1GTPase:GDP [plasma membrane]
Positive regulators: Araip.2ZR3C [nucleoplasm]

Step 9. Bacterial recognition by LYP6 step3:activation of Rac1 by LYP6:phospho-CERK1:RacGEF1
Reaction: GTP [cytosol] + Rac1GTPase:GDP [plasma membrane] => GDP [cytosol] + Rac1GTPase:GTP [plasma membrane]
Catalysed by: peptidoglycan:LYP6:phospho-CERK1:RacGEF1: [plasma membrane], GTP-dependent protein kinase activity (EC 2.7.11)
Where:
  peptidoglycan:LYP6:phospho-CERK1:RacGEF1: = complex of peptidoglycan:LYP6, Homologues of phosphorylated-CERK1, Homologues of RacGEF1
  peptidoglycan:LYP6 = complex of LYP6 (Araip.I8FLU), Peptidoglycan (from bacterial pathogen)
Next: step 10

Step 10. RBOHB generate superoxide in plasma membrane in response to biotic stress
Reaction: O2 + NADPH => NADP+ + H+ + O2.-
Compartment: cytosol
Catalysed by: phospho-phosphorylated-RBOHB (Araip.WW4BP) [plasma membrane], oxidoreductase activity, acting on NAD(P)H (EC 1.6)
Where:
  O2.- = superoxide
  phospho-phosphorylated-RBOHB (Araip.WW4BP): with phosphorylated residue

Step 11. phosphorylation of SPL11
Reaction: Homologues of SPL11 => Homologues of phosphorylated-SPL11
Compartment: nucleoplasm
Catalysed by: Araip.2ZR3C, protein kinase activity
Where:
  Homologues of SPL11 = any of SPL11 (Araip.4SN9W), SPL11 (Araip.7U0H8)
  Homologues of phosphorylated-SPL11 = any of phospho-phosphorylated-SPL11 (Araip.4SN9W), phospho-phosphorylated-SPL11 (Araip.7U0H8)
  phospho-phosphorylated-SPL11 (Araip.4SN9W): with phosphorylated residue
  phospho-phosphorylated-SPL11 (Araip.7U0H8): with phosphorylated residue

Step 12. ubiquitination of SPIN6
Reaction: Araip.2ZR3C => Araip.2ZR3C {ubiquitinylated lysine}
Compartment: nucleoplasm
Catalysed by: Homologues of phosphorylated-SPL11, ubiquitin-ubiquitin ligase activity

Step 13. Superoxide dismutase cytosol
Reaction: H+ + O2.- => O2 + H2O2
Compartment: cytosol
Catalysed by: Homologues of copper/zinc superoxide dismutase, superoxide dismutase copper chaperone activity
Where:
  Homologues of copper/zinc superoxide dismutase = any of Araip.0J9BI, Araip.8J9ZU, Araip.N9ZCQ
Follows, from another pathway: RBOHs generate superoxide from oxygen in plasma membrane (in Generation of superoxide radicals)

Step 14. phosphorylation of RBOHB by SDS2 complex
Reaction: RBOHB (Araip.WW4BP) => phospho-phosphorylated-RBOHB (Araip.WW4BP)
Compartment: plasma membrane
Catalysed by: Homologues of phosphorylated-RLCK176 [cytosol], protein kinase activity
Where:
  Homologues of phosphorylated-RLCK176 = any of phospho-phosphorylated-RLCK176 (Araip.B7ULW), phospho-phosphorylated-RLCK176 (Araip.EZI68), phospho-phosphorylated-RLCK176 (Araip.E2CFZ)
  phospho-phosphorylated-RLCK176 (Araip.B7ULW): with phosphorylated residue
  phospho-phosphorylated-RLCK176 (Araip.EZI68): with phosphorylated residue
  phospho-phosphorylated-RLCK176 (Araip.E2CFZ): with phosphorylated residue

Step 15. fungal pathogen recognition step1 by LYP4
Reaction: LYP4 (Araip.I8FLU) [plasma membrane] + chitin [extracellular region] => chitin:LYP4 [plasma membrane]

Participating genes (23): Araip.0J9BI, Araip.2ZR3C, Araip.4K05M, Araip.4SN9W, Araip.7U0H8, Araip.8J9ZU, Araip.8R7CF, Araip.B7ULW, Araip.E2CFZ, Araip.E3ZYM, Araip.EZI68, Araip.I8FLU, Araip.N2BYP, Araip.N9ZCQ, Araip.PS3AU, Araip.T9719, Araip.TAK1W, Araip.TL2R6, Araip.UHC90, Araip.V8KRY, Araip.VBT71, Araip.WW4BP, Araip.YG8RE